# Protein modification > glycosylation > N-linked glycosylation > dolichol-phosphate-linked oligosaccharide precursor assembly > UDP-N-acetylglucosamine-phosphate transferase (ALG7)

Organism: Aquilegia oxysepala
Source: MapMan bin assignment (PLAZA 5.0)

Genes assigned to this bin (2):
- Aqoxy2G02041
- Aqoxy6G01654

Identifier: 18.1.1.4.1
Parent bin: Protein modification > glycosylation > N-linked glycosylation > dolichol-phosphate-linked oligosaccharide precursor assembly
